A KEGG organism pathway
Organism: Croceicoccus marinus (Prokaryotes > Bacteria > Alphaproteobacteria > Croceicoccus)
Derived from the reference map by orthology, which does not show that the pathway is active here.

Genes:
A9D14_04155: preprotein translocase subunit SecY [K03076]
A9D14_01290: preprotein translocase subunit SecE [K03073]
A9D14_05460: preprotein translocase subunit SecG [K03075]
A9D14_08570: protein-export membrane protein SecD [K03072]
A9D14_08565: protein-export membrane protein SecF [K03074]
A9D14_08575: preprotein translocase subunit YajC [K03210]
A9D14_12685: membrane protein insertase YidC [K03217]
A9D14_04740: preprotein translocase subunit SecA [K03070; EC 7.4.2.8]
A9D14_14285: protein-export chaperone SecB [K03071]
A9D14_08015: signal recognition particle protein [K03106; EC 3.6.5.4]
ffs (A9D14_03885): signal recognition particle sRNA small type [K01983]
A9D14_08035: signal recognition particle-docking protein FtsY [K03110]
A9D14_10590: hypothetical protein [K03116]
A9D14_10585: twin arginine-targeting protein translocase TatB [K03117]
A9D14_10580: twin arginine-targeting protein translocase TatC [K03118]
A9D14_02350: signal peptidase I [K03100; EC 3.4.21.89]
A9D14_09070: signal peptidase I [K03100; EC 3.4.21.89]
A9D14_13940: signal peptidase II [K03101; EC 3.4.23.36]
A9D14_18935: signal peptidase II [K03101; EC 3.4.23.36]

The pathway described above: Protein export - Croceicoccus marinus
KEGG pathway cman03060
Class: Genetic Information Processing > Folding, sorting and degradation
